EMBL GEMs Mycobacterium chubuense NBB4: Propanoate metabolism
Organism: Mycobacterium chubuense NBB4
3 reactions and 13 genes.
The model file names no subsystems; reactions are grouped by the subsystem or pathway that their identifiers have in BiGG, VMH, KEGG or MetaCyc, so a group may be only a fragment of its pathway.

1. Acetyl-CoA synthase (propionate), EC 6.2.1.17
   ATP + CoA + Propionate (n-C3:0) → AMP + Propanoyl-CoA + Diphosphate  (cytosol)
   Genes: WP_014805778.1 or WP_014814308.1 or WP_014817834.1 or WP_041782287.1

2. Propionyl-CoA carboxylase, EC 6.4.1.3
   ATP + Bicarbonate + Propanoyl-CoA → ADP + H+ + (S)-Methylmalonyl-CoA + Phosphate  (cytosol)
   Genes: WP_014815030.1 or (WP_014814556.1 and WP_014817429.1) or (WP_014816501.1 and WP_014816744.1) or (WP_014816745.1 and WP_014817430.1) or (WP_014817429.1 and WP_014817430.1)

3. (S)-Methylmalonate semialdehyde:NAD+ oxidoreductase (CoA-propanoylating), EC 1.2.1.27
   CoA + NAD+ + (S)-Methylmalonate semialdehyde → CO2 + NADH + Propanoyl-CoA  (cytosol)
   Genes: WP_014814958.1 or WP_014816684.1

Genes: WP_014805778.1, WP_014814308.1, WP_014817834.1, WP_041782287.1, WP_014814958.1, WP_014816684.1, WP_014815030.1, WP_014814556.1, WP_014817429.1, WP_014816501.1, WP_014816744.1, WP_014816745.1, WP_014817430.1